NAD biosynthesis I (from aspartate)

Organism: Leersia perrieri
Source: Plant Reactome R-LPE-1119384

Inferred computationally, by protein orthology, from the curated rice pathway; names of forms and residue numbers follow that pathway's proteins.

Part of: Cofactor biosyntheses

Steps, following the curated links (steps without a link are placed after those that make their inputs):

Reaction 1: O2+L-aspartate->H2O2+iminoaspartate
Equation: L-Asp [cytosol] + O2 [cytosol] → iminoaspartate [cytoplasm] + H2O2 [cytosol]
Catalyst: LPERR02G02560 [cytosol], oxidoreductase activity, acting on the CH-NH2 group of donors, oxygen as acceptor (EC 1.4.3)
Where:
  L-Asp = L-aspartate(1-)
  iminoaspartate = iminoaspartic acid
Leads to: step 2

Reaction 2: iminoaspartate+dihydroxy-acetone-phosphate->quinolinate+H2O+phosphate
Equation: iminoaspartate [cytoplasm] + DHAP [cytosol] → 2 H2O [cytosol] + Pi [cytosol] + QUIN [cytosol]
Catalyst: LPERR12G08020 [cytosol], quinolinate synthetase A activity
Where:
  DHAP = glycerone phosphate(2-)
  QUIN = quinolinate(2-)
Leads to: step 3

Reaction 3: Nicotinate-nucleotide pyrophosphorylase (carboxylating)
Equation: PRPP + QUIN → CO2 + PPi + NAMN
Location: cytosol
Catalyst: LPERR09G14870, nicotinate-nucleotide diphosphorylase (carboxylating) activity (EC 2.4.2.19)
Where:
  PRPP = 5-O-phosphonato-alpha-D-ribofuranosyl diphosphate(5-)
  NAMN = nicotinate D-ribonucleotide(2-)

Reaction 4: NAD(+) synthetase (glutamine-hydrolysing)
Equation: ATP + H2O + L-Gln + NAAD → AMP + L-Glu + NAD+ + PPi
Location: cytosol
Catalyst: LPERR07G03790, NAD+ synthase (glutamine-hydrolyzing) activity (EC 6.3.5.1)
Where:
  L-Gln = L-glutamine zwitterion
  NAAD = deamido-NAD(2-)
  L-Glu = L-glutamate(1-)

Genes (4): LPERR02G02560, LPERR07G03790, LPERR09G14870, LPERR12G08020